EMBL GEMs Bacillus alkalitelluris DSM 16976: Inorganic Ion Transport and Metabolism
Organism: Bacillus alkalitelluris DSM 16976
24 reactions and 15 genes.
The model file names no subsystems; reactions are grouped by the subsystem or pathway that their identifiers have in BiGG, VMH, KEGG or MetaCyc, so a group may be only a fragment of its pathway.

reaction | equation | compartment | EC | gene rule | PMID
Calcium / sodium antiporter (1:1) | Calcium [cytosol] + Sodium [periplasm] <=> Sodium [cytosol] + Calcium [periplasm] | several | - | WP_078547818.1 or WP_078549128.1 | -
Cadmium (+2) transport in via permease (no H+) | Cadmium [periplasm] => Cadmium [cytosol] | several | - | WP_078549880.1 | -
Chloride transport out via proton antiport (2:1) (periplasm) | H+ [cytosol] + 2 Chloride [periplasm] => 2 Chloride [cytosol] + H+ [periplasm] | several | - | WP_078550657.1 | -
Copper transport in via permease (no H+) | Cu2+ [periplasm] => Cu2+ [cytosol] | several | - | WP_078549880.1 | -
FMNH2-dependent monooxygenase | Reduced FMN + Isethionic acid + O2 => FMN + Glycolaldehyde + H+ + H2O + Sulfite | cytosol | 1.14.14.5 | WP_078548883.1 | -
FMNH2-dependent monooxygenase (methanesulfonate) | Reduced FMN + Methanesulfonate + O2 => Formaldehyde + FMN + H+ + H2O + Sulfite | cytosol | 1.14.14.5 | WP_078548883.1 | -
FMNH2-dependent monooxygenase (ethanesulfonate) | Ethanesulfonate + Reduced FMN + O2 => Acetaldehyde + FMN + H+ + H2O + Sulfite | cytosol | - | WP_078548883.1 | -
FMNH2-dependent monooxygenase (butanesulfonate) | Butanesulfonate + Reduced FMN + O2 => Butanal + FMN + H+ + H2O + Sulfite | cytosol | 1.14.14.5 | WP_078548883.1 | -
FMNH2-dependent monooxygenase (sulfoacetate) | Reduced FMN + O2 + Sulfoacetate => FMN + Glyoxylate + H+ + H2O + Sulfite | cytosol | - | WP_078548883.1 | -
Iron (II) transport via ABC system (periplasm) | ATP [cytosol] + H2O [cytosol] + Fe2+ [periplasm] => ADP [cytosol] + Fe2+ [cytosol] + H+ [cytosol] + Phosphate [cytosol] | several | - | WP_078544115.1 or WP_078545359.1 | -
Iron (+2) transport in via permease (no H+) | Fe2+ [periplasm] => Fe2+ [cytosol] | several | - | WP_078549880.1 | -
Iron (III) transport via ABC system (periplasm to cytoplasm) | ATP [cytosol] + H2O [cytosol] + Fe3+ [periplasm] => ADP [cytosol] + Fe3+ [cytosol] + H+ [cytosol] + Phosphate [cytosol] | several | 3.6.3.30 | WP_078544019.1 and WP_078544020.1 and WP_078544022.1 | -
Potassium transport out via proton antiport (periplasm) | Potassium [cytosol] + H+ [periplasm] => H+ [cytosol] + Potassium [periplasm] | several | - | WP_078548500.1 | -
Magnesium (Mg+2) ABC transporter (ubtake, periplasm) | ATP [cytosol] + H2O [cytosol] + Magnesium [periplasm] => ADP [cytosol] + H+ [cytosol] + Magnesium [cytosol] + Phosphate [cytosol] | several | 3.6.3.2 | WP_078550300.1 | -
Manganese transport in via permease (no H+) | Mn2+ [periplasm] => Mn2+ [cytosol] | several | - | WP_078549880.1 | -
Sodium transport out via proton antiport (cytoplasm to periplasm) | Sodium [cytosol] + H+ [periplasm] => H+ [cytosol] + Sodium [periplasm] | several | - | WP_078547745.1 or WP_078548500.1 | -
Ammonia reversible transport (periplasm) | Ammonium [periplasm] <=> Ammonium [cytosol] | several | - | none (spontaneous) | -
Nickle (Ni+2) ABC transporter (periplasm) | ATP [cytosol] + H2O [cytosol] + Nickel [cytosol] => ADP [cytosol] + H+ [cytosol] + Phosphate [cytosol] + Nickel [periplasm] | several | 3.6.3.24 | - | -
Sulfate transport in via proton symport (periplasm to cytoplasm) | H+ [periplasm] + Sulfate [periplasm] => H+ [cytosol] + Sulfate [cytosol] | several | - | - | -
Zinc transport in via permease (no H+) | Zinc [periplasm] => Zinc [cytosol] | several | - | WP_078549880.1 | -
Cobalt (Co+2) ABC transporter (periplasm) | ATP [cytosol] + Co2+ [cytosol] + H2O [cytosol] => ADP [cytosol] + H+ [cytosol] + Phosphate [cytosol] + Co2+ [periplasm] | several | - | WP_078548707.1 | -
Cobalt transport in via permease (no H+) | Co2+ [periplasm] => Co2+ [cytosol] | several | - | WP_078549880.1 | -
Nitrite transport in via proton symport, reversible (periplasm) | H+ [periplasm] + Nitrite [periplasm] <=> H+ [cytosol] + Nitrite [cytosol] | several | - | WP_078546472.1 | -
Nitrate transport in via nitrite antiport (periplasm) | Nitrite [cytosol] + Nitrate [periplasm] => Nitrate [cytosol] + Nitrite [periplasm] | several | - | WP_078546472.1 | -